A KEGG organism pathway
Organism: Allofrancisella inopinata (Prokaryotes > Bacteria > other Gammaproteobacteria > Allofrancisella)
Genes are placed on KEGG's reference pathway by orthology. The organism may not use every step.

Reactions:
  L-Aspartate => 4-Phospho-L-aspartate. ATP + L-Aspartate <=> ADP + 4-Phospho-L-aspartate (R00480, EC 2.7.2.4). Catalysed by aspartate kinase: E4K63_00675.
  Sulfate => Adenylyl sulfate. ATP + Sulfate <=> Diphosphate + Adenylyl sulfate (R00529, EC 2.7.7.4). Catalysed by sulfate adenylyltransferase subunit 1: cysN (E4K63_01480); sulfate adenylyltransferase subunit 2: cysD (E4K63_01490).

Other genes on the map:
  asd (E4K63_00635): aspartate-semialdehyde dehydrogenase [K00133; EC 1.2.1.11]

This pathway is Monobactam biosynthesis - Allofrancisella inopinata.
KEGG pathway aii00261
Class: Metabolism > Biosynthesis of other secondary metabolites
